Organism: Salvia bowleyana
Source: MapMan bin assignment (PLAZA 5.0)

Genes assigned to this bin (3):
- SalBow5G0122
- SalBow5G2840
- SalBow5G4783

MapMan bin: Lipid metabolism > glycerolipid biosynthesis > cardiolipin > cardiolipin synthase
Identifier: 5.2.8.1
Parent bin: Lipid metabolism > glycerolipid biosynthesis > cardiolipin
